Terpenoid backbone biosynthesis in Parvimonas sp. KA00067 (metagenomic species pangenome msp_1245)
Subsystem of Gut microbiome atlas model msp_1245, a genome-scale metabolic model of Parvimonas sp. KA00067 (metagenomic species pangenome msp_1245). It holds 15 reactions.
The model file names no subsystems; reactions are grouped by the subsystem or pathway that their identifiers have in BiGG, VMH, KEGG or MetaCyc, so a group may be only a fragment of its pathway.

- 2 NAD + CoA + Mevalonic acid <-> 2 NADH + 2 H+ + HMG-CoA in the cytosol. (R)-Mevalonate:NAD+ oxidoreductase (CoA-acetylating) (EC 1.1.1.88), no gene assigned.
- ATP + 5-phosphomevalonate <-> ADP + 5-diphosphomevalonate in the cytosol. ATP:(R)-5-phosphomevalonate phosphotransferase (EC 2.7.4.2), no gene assigned.
- ATP + 5-diphosphomevalonate -> ADP + Phosphate + CO2 + Isopentenyldiphosphate in the cytosol. ATP:(R)-5-diphosphomevalonate carboxy-lyase (dehydrating) (EC 4.1.1.33), no gene assigned.
- Isopentenyldiphosphate <-> DMAPP in the cytosol. Isopentenyl-diphosphate delta3-delta2-isomerase (EC 5.3.3.2), no gene assigned.
- Isopentenyldiphosphate + DMAPP -> PPi + Geranyldiphosphate in the cytosol. Dimethylallyl-diphosphate:isopentenyl-diphosphate (EC 2.5.1.1, 2.5.1.10, 2.5.1.29), no gene assigned.
- Isopentenyldiphosphate + Geranyldiphosphate -> PPi + Farnesyldiphosphate in the cytosol. Geranyl-diphosphate:isopentenyl-diphosphate geranyltrans-transferase (EC 2.5.1.1, 2.5.1.10, 2.5.1.29), no gene assigned.
- Isopentenyldiphosphate + Farnesyldiphosphate -> PPi + Geranylgeranyl diphosphate in the cytosol. trans,trans-Farnesyl-diphosphate:isopentenyl-diphosphate (EC 2.5.1.29), no gene assigned.
- 7 Isopentenyldiphosphate + Farnesyldiphosphate -> 7 PPi + all trans Decaprenyl diphosphate in the cytosol. decaprenyl synthase (EC 2.5.1.91), no gene assigned.
- 7 Isopentenyldiphosphate + trans,trans,cis-Geranylgeranyl diphosphate -> 7 PPi + Bactoprenyl diphosphate in the cytosol. di-trans,poly-cis-Decaprenyl-diphosphate:isopentenyl-diphosphate (EC 2.5.1.31), no gene assigned.
- CTP + 2-C-methyl-D-erythritol4-phosphate <-> PPi + 4--cytidine5-diphospho-2-C-methyl-D-erythritol in the cytosol. CTP: 2-C-Methyl-D-erythritol 4-phosphate cytidylyltransferase (EC 2.7.7.60), no gene assigned.
- ATP + 4--cytidine5-diphospho-2-C-methyl-D-erythritol <-> ADP + 2-phospho-4--cytidine5-diphospho-2-C-methyl-D-erythritol in the cytosol. ATP: 4-(Cytidine 5'-diphospho)-2-C-methyl-D-erythritol (EC 2.7.1.148), no gene assigned.
- CMP + 2-C-methyl-D-erythritol2-4-cyclodiphosphate -> 2-phospho-4--cytidine5-diphospho-2-C-methyl-D-erythritol in the cytosol. 2-Phospho-4-(cytidine 5'-diphospho)-2-C-methyl-D-erythritol (EC 4.6.1.12), no gene assigned.
- 2-C-methyl-D-erythritol2-4-cyclodiphosphate + 2 Reducedferredoxin <-> H2O + 1-Hydroxy-2-methyl-2-butenyl 4-diphosphate + 2 Oxidizedferredoxin in the cytosol. (E)-4-hydroxy-3-methylbut-2-en-1-yl-diphosphate:oxidized ferredoxinoxidoreductase (hydrating) (EC 1.17.7.1), no gene assigned.
- NADPH + H+ + 1-Hydroxy-2-methyl-2-butenyl 4-diphosphate -> H2O + NADP + Isopentenyldiphosphate in the cytosol. isopentenyl-diphosphate:NAD(P)+ oxidoreductase (EC 1.17.1.2), no gene assigned.
- NADH + H+ + 1-Hydroxy-2-methyl-2-butenyl 4-diphosphate -> H2O + NAD + DMAPP in the cytosol. 1-hydroxy-2-methyl-2-(E)-butenyl 4-diphosphate reductase (dmpp) (EC 1.17.1.2), no gene assigned.